Pathway: Lysosome - Echinicola soli
KEGG pathway echi04142
Organism: Echinicola soli (Prokaryotes > Bacteria > Bacteroidota > Echinicola)
Genes are placed on KEGG's reference pathway by orthology. The organism may not use every step.
Only part of this genome's gene assignments is listed here.
Class: Cellular Processes > Transport and catabolism

Lysosomes are membrane-delimited organelles in animal cells serving as the cell's main digestive compartment to which all sorts of macromolecules are delivered for degradation. They contain more than 40 hydrolases in an acidic environment (pH of about 5). After synthesis in the ER, lysosomal enzymes are decorated with mannose-6-phosphate residues, which are recognized by mannose-6-phosphate receptors in the trans-Golgi network. They are packaged into clathrin-coated vesicles and are transported to late endosomes. Substances for digestion are acquired by the lysosomes via a series of processes including endocytosis, phagocytosis, and autophagy.

Genes
FKX85_04085: arylsulfatase [K01134; EC 3.1.6.8]
FKX85_19170: arylsulfatase [K01135; EC 3.1.6.12]
FKX85_04685: sulfatase [K01136; EC 3.1.6.13]
FKX85_17770: sulfatase [K01136; EC 3.1.6.13]
FKX85_11875: sulfatase [K01137; EC 3.1.6.14]
FKX85_02460: alpha-L-fucosidase [K01206; EC 3.2.1.51]
FKX85_05460: alpha-L-fucosidase [K01206; EC 3.2.1.51]
FKX85_07400: alpha-L-fucosidase [K01206; EC 3.2.1.51]
FKX85_10265: alpha-L-fucosidase [K01206; EC 3.2.1.51]
FKX85_11145: alpha-L-fucosidase [K01206; EC 3.2.1.51]
FKX85_18405: alpha-L-fucosidase [K01206; EC 3.2.1.51]
FKX85_19015: N(4)-(beta-N-acetylglucosaminyl)-L-asparaginase [K01444; EC 3.5.1.26]
FKX85_12905: sulfatase [K01565; EC 3.10.1.1]
FKX85_17780: sulfatase [K01565; EC 3.10.1.1]
FKX85_20570: sulfatase [K01565; EC 3.10.1.1]
FKX85_01005: beta-N-acetylhexosaminidase [K12373; EC 3.2.1.52]
FKX85_05730: beta-N-acetylhexosaminidase [K12373; EC 3.2.1.52]
FKX85_10275: beta-N-acetylhexosaminidase [K12373; EC 3.2.1.52]
FKX85_10760: family 20 glycosylhydrolase [K12373; EC 3.2.1.52]
FKX85_11460: family 20 glycosylhydrolase [K12373; EC 3.2.1.52]
FKX85_19755: beta-N-acetylhexosaminidase [K12373; EC 3.2.1.52]
gldJ (FKX85_03810): gliding motility lipoprotein GldJ [K13444; EC 1.8.3.7]
FKX85_14395: formylglycine-generating enzyme family protein [K13444; EC 1.8.3.7]
